Pathway: Dilated cardiomyopathy - Trichechus manatus latirostris (Florida manatee)
KEGG pathway tmu05414
Organism: Trichechus manatus latirostris (Florida manatee) (Eukaryotes > Animals > Mammals > other Eutheria)
Genes are placed on KEGG's reference pathway by orthology. The organism may not use every step.
Class: Human Diseases > Cardiovascular disease

Dilated cardiomyopathy (DCM) is a heart muscle disease characterised by dilation and impaired contraction of the left or both ventricles that results in progressive heart failure and sudden cardiac death from ventricular arrhythmia. Genetically inherited forms of DCM ("familial" DCM) have been identified in 25-35% of patients presenting with this disease, and the inherited gene defects are an important cause of "familial" DCM. The pathophysiology may be separated into two categories: defects in force generation and defects in force transmission. In cases where an underlying pathology cannot be identified, the patient is diagnosed with an "idiopathic" DCM. Current hypotheses regarding causes of "idiopathic" DCM focus on myocarditis induced by enterovirus and subsequent autoimmune myocardium impairments. Antibodies to the beta1-adrenergic receptor (beta1AR), which are detected in a substantial number of patients with "idiopathic" DCM, may increase the concentration of intracellular cAMP and intracellular Ca2+, a condition often leading to a transient hyper-performance of the heart followed by depressed heart function and heart failure.

Interactions and regulation (reference wiring, genes placed by orthology)
* LAMA1/LAMA2 binds DAG1.
* DAG1 binds DAG1.
* DAG1 binds DMD and the complex of SGCD + SGCG/SGCZ + SGCB + SGCA/SGCE.
* DMD binds ACTG1/ACTB.
* 111820845 [IGH] activates ADRB1.
* ADRB1 activates GNAS/101348142 [GNAS].
* GNAS/101348142 [GNAS] activates ADCY1 group (ADCY1, ADCY2, ADCY3, ADCY4, ADCY5, ADCY6, ADCY7, ADCY8, ADCY9).
* ADCY1 group activates 3',5'-Cyclic AMP.
* 3',5'-Cyclic AMP activates PRKACB/PRKACA.
* PRKACB/PRKACA activates CACNA1C group (CACNA1C, CACNA1D, CACNA1F, CACNA1S, CACNB1, CACNB2, CACNB3, CACNB4, CACNA2D1, CACNA2D2, CACNA2D3, CACNA2D4, CACNG1, CACNG2, CACNG3, CACNG4, CACNG5, CACNG6, CACNG7, CACNG8) and RYR2 by phosphorylation.
* PRKACB/PRKACA inhibits PLN by phosphorylation.
* PLN inhibits ATP2A3/ATP2A2/ATP2A1.
* The complex of ITGA1 group (ITGA1, ITGA2, ITGA2B, ITGA3, ITGA4, ITGA5, ITGA6, ITGA7, ITGA8, ITGA10, ITGA11, ITGAV, 101342329 [ITGA9]) + ITGB1 group (ITGB1, ITGB3, ITGB4, ITGB5, ITGB6, ITGB7, ITGB8) binds ACTG1/ACTB.
* SSPN binds the complex of SGCD + SGCG/SGCZ + SGCB + SGCA/SGCE.
* CAV3 binds NOS1.
* NOS1 binds the complex of SNTA1/SNTB2/SNTB1 + DTNA + DMD.
* TNNC1 binds TNNI3 and TNNT2.
* TNNT2 binds TNNI3 and TPM1 group (TPM1, TPM2, TPM3, TPM4).
* TNNI3 binds ACTC1.
* ACTC1 binds TPM1 group and MYH7.
* MYH7 binds MYL3 and MYL2.
* MYBPC3 binds MYH7.

Genes
* TNF (101342656): tumor necrosis factor [K03156]
* ADRB1 (101347074): beta-1 adrenergic receptor [K04141]
* PRKACB (101342638): cAMP-dependent protein kinase catalytic subunit beta isoform X1 [K04345; EC 2.7.11.11]
* PRKACA (101348995): cAMP-dependent protein kinase catalytic subunit alpha [K04345; EC 2.7.11.11]
* 101348142: guanine nucleotide-binding protein G(s) subunit alpha [K04632]
* GNAS (101361837): guanine nucleotide-binding protein G(s) subunit alpha [K04632]
* CACNA1C (101360945): voltage-dependent L-type calcium channel subunit alpha-1C isoform X1 [K04850]
* CACNA1D (101357085): voltage-dependent L-type calcium channel subunit alpha-1D isoform X1 [K04851]
* CACNA1F (101340818): voltage-dependent L-type calcium channel subunit alpha-1F isoform X1 [K04853]
* CACNA1S (101343945): voltage-dependent L-type calcium channel subunit alpha-1S [K04857]
* CACNA2D1 (101345222): voltage-dependent calcium channel subunit alpha-2/delta-1 [K04858]
* CACNA2D2 (101344991): voltage-dependent calcium channel subunit alpha-2/delta-2 isoform X3 [K04859]
* CACNA2D3 (101358626): voltage-dependent calcium channel subunit alpha-2/delta-3 [K04860]
* CACNA2D4 (101355114): voltage-dependent calcium channel subunit alpha-2/delta-4 [K04861]
* CACNB1 (101351330): voltage-dependent L-type calcium channel subunit beta-1 isoform X2 [K04862]
* CACNB2 (101348272): voltage-dependent L-type calcium channel subunit beta-2 [K04863]
* CACNB3 (101349665): voltage-dependent L-type calcium channel subunit beta-3 isoform X1 [K04864]
* CACNB4 (101351408): voltage-dependent L-type calcium channel subunit beta-4 isoform X1 [K04865]
* CACNG1 (101349018): voltage-dependent calcium channel gamma-1 subunit [K04866]
* CACNG2 (101353227): voltage-dependent calcium channel gamma-2 subunit [K04867]
* CACNG3 (101356862): voltage-dependent calcium channel gamma-3 subunit [K04868]
* CACNG4 (101348759): voltage-dependent calcium channel gamma-4 subunit [K04869]
* CACNG5 (101348506): voltage-dependent calcium channel gamma-5 subunit [K04870]
* CACNG6 (101355625): voltage-dependent calcium channel gamma-6 subunit [K04871]
* CACNG7 (101351514): voltage-dependent calcium channel gamma-7 subunit [K04872]
* CACNG8 (101355368): voltage-dependent calcium channel gamma-8 subunit [K04873]
* RYR2 (101346209): ryanodine receptor 2 [K04962]
* IGF1 (101361934): insulin-like growth factor 1 [K05459]
* LAMA1 (101347367): laminin subunit alpha-1 [K05637]
* LAMA2 (101356509): laminin subunit alpha-2 [K05637]
* ACTG1 (101344372): actin, cytoplasmic 2 [K05692]
* ACTB (101358156): actin, cytoplasmic 1 [K05692]
* ITGB1 (101360881): integrin beta-1 [K05719]
* SLC8A3 (101341708): sodium\/calcium exchanger 3 isoform X1 [K05849]
* SLC8A2 (101341926): sodium\/calcium exchanger 2 isoform X2 [K05849]
* SLC8A1 (101356345): sodium\/calcium exchanger 1 isoform X1 [K05849]
* PLN (101347442): cardiac phospholamban [K05852]
* ATP2A3 (101353652): sarcoplasmic/endoplasmic reticulum calcium ATPase 3 isoform X2 [K05853; EC 7.2.2.10]
* ATP2A2 (101354431): sarcoplasmic/endoplasmic reticulum calcium ATPase 2 [K05853; EC 7.2.2.10]
* ATP2A1 (101358002): sarcoplasmic/endoplasmic reticulum calcium ATPase 1 isoform X1 [K05853; EC 7.2.2.10]
* TNNC1 (101353698): troponin C, slow skeletal and cardiac muscles [K05865]
* DAG1 (101358535): dystroglycan [K06265]
* ITGA2B (101348507): integrin alpha-IIb [K06476]
* ITGA1 (101348015): integrin alpha-1 [K06480]
* ITGA2 (101358848): integrin alpha-2 [K06481]
* ITGA3 (101356045): integrin alpha-3 [K06482]
* ITGA4 (101351755): integrin alpha-4 [K06483]
* ITGA5 (101340808): integrin alpha-5 [K06484]
* ITGA6 (101342079): integrin alpha-6 isoform X1 [K06485]
* ITGAV (101356496): integrin alpha-V isoform X1 [K06487]
* ITGB3 (101359355): integrin beta-3 [K06493]
* ITGB4 (101357545): integrin beta-4 isoform X2 [K06525]
* ITGA7 (101359730): integrin alpha-7 isoform X1 [K06583]
* ITGA8 (101345639): integrin alpha-8 [K06584]
* 101342329: integrin alpha-9 [K06585]
* ITGA10 (101352987): integrin alpha-10 isoform X1 [K06586]
* ITGA11 (101353305): LOW QUALITY PROTEIN: integrin alpha-11 [K06587]
* ITGB5 (101345527): integrin beta-5 [K06588]
* ITGB6 (101360058): integrin beta-6 isoform X1 [K06589]
* ITGB7 (101357623): integrin beta-7 isoform X1 [K06590]
* ITGB8 (101355358): integrin beta-8 [K06591]
* 111820845: LOW QUALITY PROTEIN: uncharacterized protein LOC111820845 [K06856]
* DES (101352530): desmin [K07610]
* ADCY1 (101354868): adenylate cyclase 1 [K08041; EC 4.6.1.1]
* ADCY2 (101360334): adenylate cyclase 2 [K08042; EC 4.6.1.1]
* ADCY3 (101349290): adenylate cyclase 3 [K08043; EC 4.6.1.1]
* ADCY4 (101350438): adenylate cyclase 4 [K08044; EC 4.6.1.1]
* ADCY5 (101346041): adenylate cyclase 5 [K08045; EC 4.6.1.1]
* ADCY6 (101349243): adenylate cyclase 6 [K08046; EC 4.6.1.1]
* ADCY7 (101341715): adenylate cyclase 7 [K08047; EC 4.6.1.1]
* ADCY8 (101350704): adenylate cyclase 8 [K08048; EC 4.6.1.1]
* ADCY9 (101344705): adenylate cyclase 9 [K08049; EC 4.6.1.1]
* TPM3 (101341529): tropomyosin alpha-3 chain isoform X1 [K09290]
* AGT (101351576): angiotensinogen [K09821]
* MYL2 (101351770): myosin regulatory light chain 2 [K10351]
* DMD (101357999): dystrophin [K10366]
* TPM1 (101353480): tropomyosin alpha-1 chain isoform X7 [K10373]
* TPM2 (101353128): tropomyosin beta chain isoform X2 [K10374]
* TPM4 (101353940): tropomyosin alpha-4 chain isoform X1 [K10375]
* TNNI3 (101356235): troponin I, cardiac muscle isoform X1 [K12044]
* TNNT2 (101344780): troponin T, cardiac muscle isoform X3 [K12045]
* ACTC1 (101341415): actin, alpha cardiac muscle 1 isoform X1 [K12314]
* SGCD (101349002): delta-sarcoglycan [K12563]
* SGCG (101342788): gamma-sarcoglycan [K12564]
* SGCA (101354843): alpha-sarcoglycan isoform X1 [K12565]
* SGCB (101351876): beta-sarcoglycan [K12566]
* TTN (101353907): titin [K12567; EC 2.7.11.1]
* MYBPC3 (101361471): myosin-binding protein C, cardiac-type [K12568]
* EMD (101343833): emerin [K12569]
* LMNA (101345325): lamin isoform X1 [K12641]
* MYL3 (101342128): myosin light chain 3 [K12749]
* CAV3 (101344988): caveolin-3 [K12959]
* NOS1 (101342004): nitric oxide synthase, brain [K13240; EC 1.14.13.39]
* TGFB1 (101342543): transforming growth factor beta-1 isoform X2 [K13375]
* TGFB2 (101347669): transforming growth factor beta-2 isoform X1 [K13376]
* TGFB3 (101358028): transforming growth factor beta-3 [K13377]
* MYH7 (101353289): myosin-7 [K17751]
* SSPN (101348194): sarcospan isoform X1 [K22194]
* SNTA1 (101360030): alpha-1-syntrophin [K24063]
* SNTB2 (101353769): beta-2-syntrophin [K24064]
* SNTB1 (101357454): beta-1-syntrophin [K24064]
* DTNA (101344074): dystrobrevin alpha isoform X2 [K26998]
* SGCE (101361815): epsilon-sarcoglycan isoform X3 [K27061]
* SGCZ (101361629): zeta-sarcoglycan isoform X1 [K27062]
